Regulon: ORUFI06G23790 targets
Species: Oryza rufipogon
Database: PlantRegMap
Method: promoter scan with the factor's binding motif, no further support

Genes with the motif in their promoter (239):
ORUFI01G09640, ORUFI04G12090, ORUFI03G11220, ORUFI02G28510, ORUFI05G04700, ORUFI12G22590, ORUFI01G22990, ORUFI05G14270, EPlORUG00000002347, ORUFI05G17240, ORUFI11G05020, ORUFI01G16390, ORUFI10G02050, ORUFI01G00120, ORUFI02G29890, ORUFI02G25980, ORUFI09G04920, ORUFI10G02790, ORUFI01G08510, ORUFI06G22160, ORUFI01G49100, ORUFI01G08630, ORUFI01G07980, ORUFI02G17670, ORUFI06G15930,
ORUFI11G04420, ORUFI03G02730, ORUFI06G10300, EPlORUG00000000172, ORUFI08G18050, ORUFI01G17400, ORUFI11G24500, ORUFI01G44250, ORUFI05G11080, ORUFI03G05170, ORUFI09G18160, ORUFI04G24340, ORUFI01G35380, ORUFI06G06800, ORUFI02G19330, ORUFI12G16290, ORUFI12G18420, EPlORUG00000000793, ORUFI01G46710, ORUFI01G43170, ORUFI06G07800, ORUFI09G07590, ORUFI06G09900, ORUFI02G17510, ORUFI01G24210,
ORUFI03G41050, ORUFI12G02130, ORUFI05G18670, ORUFI02G29840, ORUFI01G12880, ORUFI09G18540, ORUFI07G10390, ORUFI08G01310, ORUFI05G04500, ORUFI02G08830, ORUFI07G10580, ORUFI04G01250, ORUFI08G22740, ORUFI09G04420, ORUFI02G16290, ORUFI05G02570, ORUFI06G00990, ORUFI02G01270, ORUFI03G27900, ORUFI01G24140, ORUFI01G02250, ORUFI06G23970, EPlORUG00000002677, ORUFI11G01890, ORUFI09G03250,
ORUFI04G10330, ORUFI12G02730, ORUFI05G23930, ORUFI03G08800, ORUFI12G21030, ORUFI07G04440, ORUFI07G16210, ORUFI07G02810, ORUFI09G01210, ORUFI09G18050, ORUFI05G20320, ORUFI01G24410, ORUFI02G07560, ORUFI07G06610, ORUFI01G25440, ORUFI04G29770, ORUFI11G04510, ORUFI02G16380, ORUFI11G07650, ORUFI06G03470, ORUFI11G21380, ORUFI06G27940, ORUFI11G02620, ORUFI02G00260, ORUFI06G24190,
ORUFI02G34960, ORUFI03G37150, EPlORUG00000001803, ORUFI11G08410, EPlORUG00000002548, ORUFI03G34170, ORUFI07G20330, ORUFI06G13050, ORUFI05G09670, ORUFI04G00890, ORUFI11G17700, ORUFI01G21380, EPlORUG00000001101, ORUFI07G23990, ORUFI06G24550, ORUFI12G02400, ORUFI05G28230, ORUFI10G12360, ORUFI06G04740, ORUFI12G14980, ORUFI04G26870, ORUFI07G03830, ORUFI08G18800, ORUFI01G01010, ORUFI09G05430,
ORUFI01G22380, ORUFI02G34950, ORUFI08G02830, ORUFI08G10510, ORUFI02G37220, ORUFI10G05250, ORUFI03G41560, ORUFI06G27610, ORUFI03G09970, ORUFI10G00590, ORUFI05G11940, ORUFI03G40950, ORUFI01G22430, ORUFI06G27020, EPlORUG00000000935, ORUFI06G21070, ORUFI01G47180, ORUFI02G26120, ORUFI09G10230, ORUFI07G04400, EPlORUG00000002705, ORUFI09G13740, ORUFI03G18240, ORUFI03G35650, ORUFI03G15800,
ORUFI06G20350, ORUFI04G04780, ORUFI10G04820, ORUFI12G14550, ORUFI10G01280, ORUFI02G12670, ORUFI07G15480, ORUFI12G21100, ORUFI11G01930, ORUFI02G31750, ORUFI02G18460, ORUFI02G35640, ORUFI04G22010, ORUFI03G10530, ORUFI04G04800, ORUFI06G03490, ORUFI01G48870, ORUFI03G16450, EPlORUG00000002817, ORUFI11G00550, ORUFI03G25210, ORUFI02G33920, ORUFI03G05190, ORUFI01G08120, ORUFI07G23100,
ORUFI06G08280, EPlORUG00000001861, ORUFI08G24070, ORUFI02G06100, ORUFI01G28090, ORUFI11G16690, EPlORUG00000002507, ORUFI02G00230, ORUFI01G13700, ORUFI06G26410, ORUFI10G14700, ORUFI09G04020, ORUFI02G37930, ORUFI03G12940, ORUFI03G25280, ORUFI07G10400, ORUFI08G09970, ORUFI03G23100, ORUFI02G37640, EPlORUG00000001908, ORUFI03G12860, ORUFI09G06090, ORUFI01G14920, ORUFI12G02080, ORUFI04G25560,
ORUFI02G06090, ORUFI04G16200, ORUFI11G05780, ORUFI11G01410, ORUFI05G07580, ORUFI06G07110, ORUFI01G35070, ORUFI01G01760, ORUFI03G01790, ORUFI07G11530, ORUFI04G24230, EPlORUG00000003068, ORUFI09G03640, ORUFI02G32940, ORUFI05G18120, ORUFI07G03300, ORUFI03G07830, ORUFI03G39270, ORUFI07G12180, ORUFI03G42910, ORUFI07G02360, EPlORUG00000002934, ORUFI02G39070, ORUFI08G24080, ORUFI09G07520,
ORUFI06G21390, ORUFI06G27830, ORUFI09G02500, ORUFI03G41470, ORUFI09G16700, ORUFI11G20590, ORUFI05G04000, ORUFI04G16500, ORUFI02G36830, ORUFI07G24510, ORUFI09G18860, EPlORUG00000000697, ORUFI08G10260, ORUFI05G30250
